Pathway: Fatty acid degradation - Saccharomycodes ludwigii
KEGG pathway slud00071
Organism: Saccharomycodes ludwigii (Eukaryotes > Fungi > Ascomycetes > Saccharomycetes)
The steps and any description are KEGG's general ones. This genome's genes are matched to them by orthology.
Class: Metabolism > Lipid metabolism

[Reactions]
- 3-Oxohexanoyl-CoA <=> Butanoyl-CoA + Acetyl-CoA. Acetyl-CoA + Butanoyl-CoA <=> CoA + 3-Oxohexanoyl-CoA (R01177, EC 2.3.1.9). Catalysed by acetyl-CoA C-acetyltransferase: SCDLUD_001947.
- Acetoacetyl-CoA <=> Acetyl-CoA. 2 Acetyl-CoA <=> CoA + Acetoacetyl-CoA (R00238, EC 2.3.1.9). Catalysed by acetyl-CoA C-acetyltransferase: SCDLUD_001947.
- Hexadecanoic acid <=> Palmitoyl-CoA. ATP + Hexadecanoic acid + CoA <=> AMP + Palmitoyl-CoA + Diphosphate (R01280, EC 6.2.1.3). Catalysed by long-chain-fatty-acid---CoA ligase: SCDLUD_000733.
- Primary alcohol <=> Aldehyde. Primary alcohol + NAD+ <=> Aldehyde + NADH + H+ (R00623, EC 1.1.1.1). Catalysed by S-(hydroxymethyl)glutathione dehydrogenase / alcohol dehydrogenase: SCDLUD_000227; alcohol dehydrogenase, propanol-preferring: SCDLUD_000553, SCDLUD_004006, SCDLUD_004961, SCDLUD_005124.
- Aldehyde <=> Fatty acid. Aldehyde + NAD+ + H2O <=> Fatty acid + NADH + H+ (R00631, EC 1.2.1.3). Catalysed by aldehyde dehydrogenase (NAD+): SCDLUD_000327, SCDLUD_002003, SCDLUD_002694, SCDLUD_002695, SCDLUD_002696, SCDLUD_003805, SCDLUD_004001, SCDLUD_004956.

[Modules complete in this genome]
- beta-Oxidation, acyl-CoA synthesis (M00086)
